Adenosylcobalamin biosynthesis in Phragmitibacter flavus

Class: Cofactor biosynthesis. Proteins placed by automatic annotation (unreviewed entries).

Sub-pathway: adenosylcobalamin from cob(II)yrinate a,c-diamide
Step 2 of 7: corrinoid adenosyltransferase (EC 2.5.1.17). Genes: FEM03_21645 (A0A5R8K8I1)
  2 cob(II)alamin + reduced [electron-transfer flavoprotein] + 2 ATP = 2 adenosylcob(III)alamin + 2 triphosphate + oxidized [electron-transfer flavoprotein] + 3 H(+) [RHEA:28671]
  2 cob(II)yrinate a,c diamide + reduced [electron-transfer flavoprotein] + 2 ATP = 2 adenosylcob(III)yrinate a,c-diamide + 2 triphosphate + oxidized [electron-transfer flavoprotein] + 3 H(+) [RHEA:11528]
